MapMan bin: Lipid metabolism > fatty acid biosynthesis > acetyl-CoA carboxylation > polymeric acetyl-CoA carboxylase complex > BC-BCCP-BADC subcomplex > biotin carboxyl carrier subunit (BCCP)
Species: Utricularia gibba
Database: MapMan bin assignment (PLAZA 5.0)
Identifier: 5.1.3.2.3.2
Parent bin: Lipid metabolism > fatty acid biosynthesis > acetyl-CoA carboxylation > polymeric acetyl-CoA carboxylase complex > BC-BCCP-BADC subcomplex

Genes assigned to this bin (2):
- unitig_52.g17504
- unitig_62.g23554
